Oxidative phosphorylation - Jeotgalibaca arthritidis
KEGG pathway jar00190
Organism: Jeotgalibaca arthritidis (Prokaryotes > Bacteria > Bacilli > Jeotgalibaca)
Projected from a reference pathway through KEGG orthologs, so not all of it need apply to this organism.
Class: Metabolism > Energy metabolism

Genes:
- G7057_04965: FAD-dependent oxidoreductase [K03885; EC 1.6.5.9]
- G7057_00520: F0F1 ATP synthase subunit alpha [K02111; EC 7.1.2.2, 7.2.2.1]
- atpD (G7057_00510): F0F1 ATP synthase subunit beta [K02112; EC 7.1.2.2, 7.2.2.1]
- G7057_00515: F0F1 ATP synthase subunit gamma [K02115]
- G7057_00525: F0F1 ATP synthase subunit delta [K02113]
- G7057_00505: F0F1 ATP synthase subunit epsilon [K02114]
- atpB (G7057_00540): F0F1 ATP synthase subunit A [K02108]
- atpF (G7057_00530): F0F1 ATP synthase subunit B [K02109]
- atpE (G7057_00535): F0F1 ATP synthase subunit C [K02110]
- G7057_02265: V-type ATP synthase subunit A [K02117; EC 7.1.2.2, 7.2.2.1]
- G7057_09850: V-type ATP synthase subunit A [K02117; EC 7.1.2.2, 7.2.2.1]
- G7057_02260: V-type ATP synthase subunit B [K02118]
- G7057_09855: V-type ATP synthase subunit B [K02118]
- G7057_02275: V-type ATP synthase subunit C [K02119]
- G7057_09840: V-type ATPase subunit [K02119]
- G7057_02255: V-type ATP synthase subunit D [K02120]
- G7057_09860: V-type ATP synthase subunit D [K02120]
- G7057_02280: ATPase [K02121]
- G7057_09835: hypothetical protein [K02121]
- G7057_02270: V-type ATP synthase subunit F [K02122]
- G7057_09845: V-type ATP synthase subunit F [K02122]
- G7057_02295: hypothetical protein [K02107]
- G7057_09820: hypothetical protein [K02107]
- G7057_02290: V-type ATP synthase subunit I [K02123]
- G7057_09825: V-type ATP synthase subunit I [K02123]
- G7057_02285: V-type ATP synthase subunit K [K02124]
- G7057_09830: V-type ATP synthase subunit K [K02124]
- G7057_10800: manganese-dependent inorganic pyrophosphatase [K15986; EC 3.6.1.1]
- G7057_01590: RNA degradosome polyphosphate kinase [K00937; EC 2.7.4.1]

Modules complete in this genome:
- F-type ATPase, prokaryotes and chloroplasts (M00157)
- V/A-type ATPase, prokaryotes (M00159)
